(R)-pantothenate biosynthesis in Sphingorhabdus profundilacus

Class: Cofactor biosynthesis. Proteins placed by automatic annotation (unreviewed entries).

Sub-pathway: (R)-pantoate from 3-methyl-2-oxobutanoate
Step 1 of 2: 3-methyl-2-oxobutanoate hydroxymethyltransferase (EC 2.1.2.11). Genes: panB (EUU23_10785, A0A6I4M688)
  (6R)-5,10-methylene-5,6,7,8-tetrahydrofolate + 3-methyl-2-oxobutanoate + H2O = 2-dehydropantoate + (6S)-5,6,7,8-tetrahydrofolate [RHEA:11824]

Sub-pathway: (R)-pantothenate from (R)-pantoate and beta-alanine
Step 1 of 1: pantoate--beta-alanine ligase (AMP-forming) (EC 6.3.2.1). Genes: panC (EUU23_12120, A0A6I4LZV0)
  (R)-pantoate + beta-alanine + ATP = (R)-pantothenate + AMP + diphosphate + H(+) [RHEA:10912]
